# ATP-dependent chromatin remodeling - Danio aesculapii (panther danio)
KEGG pathway daes03082
Organism: Danio aesculapii (panther danio) (Eukaryotes > Animals > Fishes > Cypriniformes)
Projected from a reference pathway through KEGG orthologs, so not all of it need apply to this organism.
Only part of this genome's gene assignments is listed here.
Class: Genetic Information Processing > Chromosome

[Genes]
* pole3 (130229300): DNA polymerase epsilon subunit 3 [K02326; EC 2.7.7.7]
* actb2 (130221468): actin beta/gamma 1 [K05692]
* actb1 (130232708): actin beta/gamma 1 [K05692]
* hdac1 (130246649): histone deacetylase 1/2 [K06067; EC 3.5.1.98]
* trrap (130238851): transformation/transcription domain-associated protein [K08874]
* yy1a (130244257): transcription factor YY [K09201]
* yy1b (130247594): transcription factor YY [K09201]
* rbbp7 (130237619): histone-binding protein RBBP4 [K10752]
* rbbp4 (130247048): histone-binding protein RBBP4 [K10752]
* kat5a (130229070): histone acetyltransferase HTATIP [K11304; EC 2.3.1.48]
* kat5b (130229786): histone acetyltransferase HTATIP [K11304; EC 2.3.1.48]
* ep400 (130233340): E1A-binding protein p400 [K11320; EC 5.6.2.-]
* smarcb1b (130214950): SWI/SNF-related matrix-associated actin-dependent regulator of chromatin subfamily B member 1 [K11648]
* smarcb1a (130234042): SWI/SNF-related matrix-associated actin-dependent regulator of chromatin subfamily B member 1 [K11648]
* smarcc2 (130230910): SWI/SNF-related matrix-associated actin-dependent regulator of chromatin subfamily C [K11649]
* smarcc1a (130243056): SWI/SNF-related matrix-associated actin-dependent regulator of chromatin subfamily C [K11649]
* smarcc1b (130246905): SWI/SNF-related matrix-associated actin-dependent regulator of chromatin subfamily C [K11649]
* smarcd1 (130216218): SWI/SNF-related matrix-associated actin-dependent regulator of chromatin subfamily D [K11650]
* smarcd3b (130232191): SWI/SNF-related matrix-associated actin-dependent regulator of chromatin subfamily D [K11650]
* smarcd2 (130238479): SWI/SNF-related matrix-associated actin-dependent regulator of chromatin subfamily D [K11650]
* arid1b (130213580): AT-rich interactive domain-containing protein 1 [K11653]
* arid1aa (130243749): AT-rich interactive domain-containing protein 1 [K11653]
* arid1ab (130247129): AT-rich interactive domain-containing protein 1 [K11653]
* baz1a (130244323): bromodomain adjacent to zinc finger domain protein 1A [K11655]
* rsf1b.1 (130236449): remodeling and spacing factor 1 [K11657]
* rsf1a (130246156): remodeling and spacing factor 1 [K11657]
* baz1b (130245236): bromodomain adjacent to zinc finger domain protein 1B [K11658]
* srcap (130238440): helicase SRCAP/SWR1 [K11661; EC 5.6.2.-]
* actr6 (130219913): actin-related protein 6 [K11662]
* znhit1 (130229482): zinc finger HIT domain-containing protein 1 [K11663]
* ino80db (130230575): INO80 complex subunit D [K11668]
* ino80da (130234689): INO80 complex subunit D [K11668]
* actr8 (130234287): actin-related protein 8 [K11673]
* mcrs1 (130237542): microspherule protein 1 [K11674]
* smarca1 (130229018): SWI/SNF-related matrix-associated actin-dependent regulator of chromatin subfamily A member 1 [K11727; EC 5.6.2.-]
* arid2 (130223424): AT-rich interactive domain-containing protein 2 [K11765]
* dpf2 (130229512): zinc finger protein ubi-d4 [K13196]
* dpf2l (130240447): zinc finger protein ubi-d4 [K13196]
* ss18 (130239404): protein SSXT [K15623]
* dpf1 (130242213): zinc finger protein neuro-d4/cer-d4 [K22198]
* dpf3 (130247681): zinc finger protein neuro-d4/cer-d4 [K22198]
* 130215001: transcriptional repressor p66 [K23194]
* gatad2ab (130215566): transcriptional repressor p66 [K23194]
* gatad2b (130246926): transcriptional repressor p66 [K23194]
* 130219263: cat eye syndrome critical region protein 2 [K25830]
